A KEGG organism pathway
Organism: Flavobacterium adiutor (Prokaryotes > Bacteria > Bacteroidota > Flavobacterium)
The steps and any description are KEGG's general ones. This genome's genes are matched to them by orthology.
Only part of this genome's gene assignments is listed here.

Reactions:
- L-Glutamine => Carbamoyl phosphate. 2 ATP + L-Glutamine + HCO3- + H2O <=> 2 ADP + Orthophosphate + L-Glutamate + Carbamoyl phosphate (R00575, EC 6.3.5.5). Catalysed by carbamoyl-phosphate synthase large subunit: carB (ACNC7R_04740); carbamoyl-phosphate synthase small subunit: carA (ACNC7R_03430).
- Orotate + 5-Phospho-alpha-D-ribose 1-diphosphate <=> Orotidine 5'-phosphate. Orotidine 5'-phosphate + Diphosphate <=> Orotate + 5-Phospho-alpha-D-ribose 1-diphosphate (R01870, EC 2.4.2.10). Catalysed by orotate phosphoribosyltransferase: pyrE (ACNC7R_12600).
- Orotidine 5'-phosphate => UMP. Orotidine 5'-phosphate <=> UMP + CO2 (R00965, EC 4.1.1.23). Catalysed by orotidine-5'-phosphate decarboxylase: pyrF (ACNC7R_10245).
- dUTP => dUMP. dUTP + H2O <=> dUMP + Diphosphate (R02100, EC 3.6.1.23). Catalysed by dUTP diphosphatase: dut (ACNC7R_21655).
- UMP <=> UDP. ATP + UMP <=> ADP + UDP (R00158, EC 2.7.4.22). Catalysed by uridylate kinase: pyrH (ACNC7R_01960).
- Uridine => UMP. ATP + Uridine <=> ADP + UMP (R00964, EC 2.7.1.48). Catalysed by uridine kinase: udk (ACNC7R_05465).
- Uridine => UMP. UTP + Uridine <=> UDP + UMP (R00967). Catalysed by uridine kinase: udk.
- Uridine => UMP. GTP + Uridine <=> GDP + UMP (R00968, EC 2.7.1.48). Catalysed by uridine kinase: udk.
- Uridine => UMP. ITP + Uridine <=> IDP + UMP (R00970). Catalysed by uridine kinase: udk.
- Uridine => UMP. dGTP + Uridine <=> dGDP + UMP (R01880). Catalysed by uridine kinase: udk.
- Uridine => UMP. dTTP + Uridine <=> dTDP + UMP (R02097). Catalysed by uridine kinase: udk.
- Uridine => UMP. dCTP + Uridine <=> dCDP + UMP (R02327). Catalysed by uridine kinase: udk.
- Uridine => UMP. dUTP + Uridine <=> dUDP + UMP (R02332). Catalysed by uridine kinase: udk.
- Cytidine => CMP. ATP + Cytidine <=> ADP + CMP (R00513, EC 2.7.1.48). Catalysed by uridine kinase: udk.
- Cytidine => CMP. UTP + Cytidine <=> UDP + CMP (R00516). Catalysed by uridine kinase: udk.
- Cytidine => CMP. GTP + Cytidine <=> GDP + CMP (R00517, EC 2.7.1.48). Catalysed by uridine kinase: udk.
- Cytidine => CMP. dATP + Cytidine <=> dADP + CMP (R01548). Catalysed by uridine kinase: udk.
- Cytidine => CMP. dGTP + Cytidine <=> dGDP + CMP (R02091). Catalysed by uridine kinase: udk.
- Cytidine => CMP. dCTP + Cytidine <=> dCDP + CMP (R02371). Catalysed by uridine kinase: udk.
- Cytidine => CMP. dUTP + Cytidine <=> dUDP + CMP (R02372). Catalysed by uridine kinase: udk.

Name of this pathway: Pyrimidine metabolism - Flavobacterium adiutor
KEGG pathway fadi00240
Class: Metabolism > Nucleotide metabolism
